Organism: Chryseobacterium elymi. Proteins placed by automatic annotation (unreviewed entries).

Sub-pathway: UDP-alpha-D-glucuronate from UDP-alpha-D-glucose
Step 1 of 1: UDP-glucose 6-dehydrogenase (EC 1.1.1.22). Genes: DRF60_00285 (A0A3D9DQ74)
  UDP-alpha-D-glucose + 2 NAD(+) + H2O = UDP-alpha-D-glucuronate + 2 NADH + 3 H(+) [RHEA:23596]

Pathway: UDP-alpha-D-glucuronate biosynthesis (nucleotide-sugar biosynthesis) in Chryseobacterium elymi.
